Organism: Frigoriglobus tundricola. Proteins placed by automatic annotation (unreviewed entries).

Sub-pathway: D-ribose 5-phosphate from beta-D-ribopyranose
Step 2 of 2: ribokinase (EC 2.7.1.15). Genes: rbsK (FTUN_8569, A0A6M5Z699)
  D-ribose + ATP = D-ribose 5-phosphate + ADP + H(+) [RHEA:13697]

Pathway: D-ribose degradation (carbohydrate metabolism) in Frigoriglobus tundricola.
